1-deoxy-D-xylulose 5-phosphate biosynthesis in Cutibacterium porci

Class: Metabolic intermediate biosynthesis. Proteins placed by automatic annotation (unreviewed entries).

Sub-pathway: 1-deoxy-D-xylulose 5-phosphate from D-glyceraldehyde 3-phosphate and pyruvate
Step 1 of 1: 1-deoxy-D-xylulose-5-phosphate synthase (EC 2.2.1.7). Genes: dxs (FYJ43_05950, A0A7K0J6K2)
  D-glyceraldehyde 3-phosphate + pyruvate + H(+) = 1-deoxy-D-xylulose 5-phosphate + CO2 [RHEA:12605]
